# Synpo2
Organism: Mus musculus (translated from human by orthology)
Identifier: A0A0G2JDM5

Regulation collected from pathway and interaction resources:
Ilk (Scaffold protein ILK) activates Synpo2 [IntAct, SIGNOR; PMID 21643011]
Ar (Androgen receptor) regulates transcription of Synpo2 [HTRIdb; PMID 20610535]
Binding partners, no direction known: Ywhag [SPIKE; PMID 20936779]; Ywhaz [SPIKE; PMID 20936779]